L-arginine biosynthesis in Bifidobacterium margollesii

Class: Amino-acid biosynthesis. Proteins placed by automatic annotation (unreviewed entries).

Sub-pathway: N(2)-acetyl-L-ornithine from L-glutamate
Step 1 of 4: amino-acid N-acetyltransferase (EC 2.3.1.1); glutamate N-acetyltransferase (EC 2.3.1.35). Genes: argJ (Uis1B_0982, A0A2N5JAK4)
  L-glutamate + acetyl-CoA = N-acetyl-L-glutamate + CoA + H(+) [RHEA:24292]
  N(2)-acetyl-L-ornithine + L-glutamate = N-acetyl-L-glutamate + L-ornithine [RHEA:15349]
Step 2 of 4: acetylglutamate kinase (EC 2.7.2.8). Genes: argB (Uis1B_0983, A0A2N5JAK9)
  N-acetyl-L-glutamate + ATP = N-acetyl-L-glutamyl 5-phosphate + ADP [RHEA:14629]
Step 3 of 4: N-acetyl-gamma-glutamyl-phosphate reductase (EC 1.2.1.38). Genes: argC (Uis1B_0981, A0A2N5JAJ2)
  N-acetyl-L-glutamate 5-semialdehyde + phosphate + NADP(+) = N-acetyl-L-glutamyl 5-phosphate + NADPH + H(+) [RHEA:21588]
Step 4 of 4: acetylornithine transaminase (EC 2.6.1.11). Genes: argD (Uis1B_0984, A0A2N5JAL0)
  N(2)-acetyl-L-ornithine + 2-oxoglutarate = N-acetyl-L-glutamate 5-semialdehyde + L-glutamate [RHEA:18049]

Sub-pathway: carbamoyl phosphate from bicarbonate
Step 1 of 1: carbamoyl-phosphate synthase (glutamine-hydrolyzing) (EC 6.3.5.5). Genes: carA (Uis1B_1310, A0A2N5J9F6)
  hydrogencarbonate + L-glutamine + 2 ATP + H2O = carbamoyl phosphate + L-glutamate + 2 ADP + phosphate + 2 H(+) [RHEA:18633]
  L-glutamine + H2O = L-glutamate + NH4(+) [RHEA:15889]
Step 1 of 1: carbamoyl-phosphate synthase (glutamine-hydrolyzing) (EC 6.3.5.5); carbamoyl-phosphate synthase (ammonia) (EC 6.3.4.16). Genes: carB (Uis1B_1309, A0A2N5J9F7)
  hydrogencarbonate + L-glutamine + 2 ATP + H2O = carbamoyl phosphate + L-glutamate + 2 ADP + phosphate + 2 H(+) [RHEA:18633]
  hydrogencarbonate + NH4(+) + 2 ATP = carbamoyl phosphate + 2 ADP + phosphate + 2 H(+) [RHEA:18029]

Sub-pathway: L-arginine from L-ornithine and carbamoyl phosphate
Step 2 of 3: argininosuccinate synthase (EC 6.3.4.5). Genes: argG (Uis1B_0987, A0A2N5JAJ9)
  L-citrulline + L-aspartate + ATP = 2-(N(omega)-L-arginino)succinate + AMP + diphosphate + H(+) [RHEA:10932]
Step 3 of 3: argininosuccinate lyase (EC 4.3.2.1). Genes: argH (Uis1B_1713, A0A2N5J8M5)
  2-(N(omega)-L-arginino)succinate = fumarate + L-arginine [RHEA:24020]

Not placed at a step:
Other members. Genes: argR (Uis1B_0986, A0A2N5JAJ6)
